A KEGG organism pathway
Organism: Papilio xuthus (Asian swallowtail) (Eukaryotes > Animals > Insects > Lepidoptera)
Derived from the reference map by orthology, which does not show that the pathway is active here.

Genes:
- 106114330: proton-coupled folate transporter-like [K14613]
- 106114332: solute carrier family 46 member 3-like [K14613]
- Mthfs (106114036): 5-formyltetrahydrofolate cyclo-ligase isoform X1 [K01934; EC 6.3.3.2]
- pug (106120123): C-1-tetrahydrofolate synthase, cytoplasmic isoform X1 [K00288; EC 1.5.1.5, 3.5.4.9, 6.3.4.3]
- 106125368: multidrug resistance-associated protein 1 isoform X1 [K05665; EC 7.6.2.3]
- 106117227: folylpolyglutamate synthase, mitochondrial-like [K01930; EC 6.3.2.17]
- Dhfr (106124334): dihydrofolate reductase [K00287; EC 1.5.1.3]
- Shmt (106118946): serine hydroxymethyltransferase, cytosolic isoform X1 [K00600; EC 2.1.2.1]
- Tyms (106123309): thymidylate synthase [K00560; EC 2.1.1.45]
- 106116915: probable multidrug resistance-associated protein lethal(2)03659 [K05673]
- 106117102: multidrug resistance-associated protein 4-like [K05673]
- 106117136: multidrug resistance-associated protein 4 isoform X1 [K05673]
- 106117156: probable multidrug resistance-associated protein lethal(2)03659 [K05673]
- 106117216: probable multidrug resistance-associated protein lethal(2)03659 isoform X1 [K05673]
- 106117346: probable multidrug resistance-associated protein lethal(2)03659 [K05673]
- 106124536: probable multidrug resistance-associated protein lethal(2)03659 isoform X1 [K05673]
- 106124749: probable multidrug resistance-associated protein lethal(2)03659 isoform X1 [K05673]
- 106114319: homocysteine S-methyltransferase YbgG-like [K00547; EC 2.1.1.10]
- 106127741: homocysteine S-methyltransferase 2-like [K00547; EC 2.1.1.10]

Name of this pathway: Folate transport and metabolism - Papilio xuthus (Asian swallowtail)
KEGG pathway pxu04981
Class: Organismal Systems > Digestive system
